LPS lipid A biosynthesis in Tenacibaculum singaporense

Class: Bacterial outer membrane biogenesis. Proteins placed by automatic annotation (unreviewed entries).

Member: UDP-3-O-(3-hydroxymyristoyl)glucosamine N-acyltransferase (EC 2.3.1.191). Genes: lpxD (D6T69_09545, A0A3Q8RNQ1)
  a UDP-3-O-[(3R)-3-hydroxyacyl]-alpha-D-glucosamine + a (3R)-hydroxyacyl-[ACP] = a UDP-2-N,3-O-bis[(3R)-3-hydroxyacyl]-alpha-D-glucosamine + holo-[ACP] + H(+) [RHEA:53836]
